Organism: Saccharum spontaneum
Source: MapMan bin assignment (PLAZA 5.0)

Genes assigned to this bin (8):
Sspon.06G0015190-1A, Sspon.06G0015190-2C, Sspon.06G0015190-3D, Sspon.07G0022990-1B, Sspon.07G0022990-1P, Sspon.07G0022990-1T, Sspon.07G0022990-2C, Sspon.07G0022990-3D

MapMan bin: RNA biosynthesis > RNA polymerase II-dependent transcription > transcription initiation > TATA box-binding protein (TBP) regulation > NC2 regulator heterodimer > component alpha
Identifier: 15.3.3.6.1.1
Parent bin: RNA biosynthesis > RNA polymerase II-dependent transcription > transcription initiation > TATA box-binding protein (TBP) regulation > NC2 regulator heterodimer
